# Butanoate metabolism - Brucella microti
KEGG pathway bmr00650
Organism: Brucella microti (Prokaryotes > Bacteria > Alphaproteobacteria > Brucella)
Projected from a reference pathway through KEGG orthologs, so not all of it need apply to this organism.
Class: Metabolism > Carbohydrate metabolism

GABA (gamma-Aminobutyrate) shunt (module M00027, complete in this genome):
Step 1: L-Glutamate => 4-Aminobutanoate. L-Glutamate <=> 4-Aminobutanoate + CO2 (R00261, EC 4.1.1.15). Catalysed by glutamate decarboxylase: gadB (BMI_II334).
Step 2: 4-Aminobutanoate <=> Succinate semialdehyde. 4-Aminobutanoate + Pyruvate <=> Succinate semialdehyde + L-Alanine (R10178, EC 2.6.1.96). Catalysed by 4-aminobutyrate---pyruvate transaminase: BMI_I194.
Step 3: Succinate semialdehyde => Succinate. Succinate semialdehyde + NAD+ + H2O <=> Succinate + NADH + H+ (R00713, EC 1.2.1.16). Catalysed by succinate-semialdehyde dehydrogenase / glutarate-semialdehyde dehydrogenase: gabD (BMI_I1662), BMI_II1077, BMI_II396. Alternatively: Succinate semialdehyde + NADP+ + H2O <=> Succinate + NADPH + H+ (R00714, EC 1.2.1.16, 1.2.1.79). Catalysed by succinate-semialdehyde dehydrogenase / glutarate-semialdehyde dehydrogenase: gabD, BMI_II1077, BMI_II396.

Ketone body biosynthesis, acetyl-CoA => acetoacetate/3-hydroxybutyrate/acetone (module M00088, partly present):
Step 1: Acetyl-CoA <=> Acetoacetyl-CoA. 2 Acetyl-CoA <=> CoA + Acetoacetyl-CoA (R00238, EC 2.3.1.9). Catalysed by acetyl-CoA C-acetyltransferase: phbA-1 (BMI_I1790), phbA-2 (BMI_II445), BMI_II788.
Step 2: Acetoacetyl-CoA + Acetyl-CoA => (S)-3-Hydroxy-3-methylglutaryl-CoA. Reaction R01978. No gene is listed for this step.
Step 3: (S)-3-Hydroxy-3-methylglutaryl-CoA => Acetoacetate + Acetyl-CoA. (S)-3-Hydroxy-3-methylglutaryl-CoA <=> Acetyl-CoA + Acetoacetate (R01360, EC 4.1.3.4). Catalysed by hydroxymethylglutaryl-CoA lyase: mvaB (BMI_I17).
Step 4: Acetoacetate <=> (R)-3-Hydroxybutanoate. (R)-3-Hydroxybutanoate + NAD+ <=> Acetoacetate + NADH + H+ (R01361, EC 1.1.1.30). Catalysed by 3-hydroxybutyrate dehydrogenase: BMI_I1797.
Step 5: From the product of step 3: Acetoacetate => Acetone. Reaction R01366. No gene is listed for this step.

Further reactions:
* Acetoacetate => Acetoacetyl-CoA. ATP + Acetoacetate + CoA <=> AMP + Diphosphate + Acetoacetyl-CoA (R01357, EC 6.2.1.16). Catalysed by acetoacetyl-CoA synthetase: BMI_I21.
* Succinate <=> Fumarate. Quinone + Succinate <=> Hydroquinone + Fumarate (R02164, EC 1.3.5.1). Catalysed by succinate dehydrogenase flavoprotein subunit: sdhA (BMI_I1924); succinate dehydrogenase iron-sulfur subunit: sdhB (BMI_I1923); succinate dehydrogenase cytochrome b subunit: sdhC (BMI_I1926); succinate dehydrogenase membrane anchor subunit: sdhD (BMI_I1925).
* Pyruvate => (S)-2-Acetolactate. (S)-2-Acetolactate + CO2 <=> 2 Pyruvate (R00226, EC 2.2.1.6). Catalysed by acetolactate synthase I/II/III large subunit: ilvB (BMI_I1400), BMI_II939; acetolactate synthase I/III small subunit: ilvN (BMI_I1399).
* Butanoyl-CoA => Crotonoyl-CoA. Butanoyl-CoA + FAD <=> FADH2 + Crotonoyl-CoA (R01175, EC 1.3.8.1). Catalysed by butyryl-CoA dehydrogenase: BMI_II444.
* Crotonoyl-CoA <=> (S)-3-Hydroxybutanoyl-CoA. (S)-3-Hydroxybutanoyl-CoA <=> Crotonoyl-CoA + H2O (R03026, EC 4.2.1.150, 4.2.1.17). Catalysed by enoyl-CoA hydratase: BMI_I2205, BMI_II1088, BMI_II219; short-chain-enoyl-CoA hydratase: BMI_I2068; 3-hydroxyacyl-CoA dehydrogenase / enoyl-CoA hydratase / 3-hydroxybutyryl-CoA epimerase: fadB (BMI_II787).
* (S)-3-Hydroxybutanoyl-CoA <=> Acetoacetyl-CoA. (S)-3-Hydroxybutanoyl-CoA + NAD+ <=> Acetoacetyl-CoA + NADH + H+ (R01975, EC 1.1.1.35). Catalysed by 3-hydroxyacyl-CoA dehydrogenase / enoyl-CoA hydratase / 3-hydroxybutyryl-CoA epimerase: fadB.
* (S)-3-Hydroxybutanoyl-CoA <=> Acetoacetyl-CoA. (S)-3-Hydroxybutanoyl-CoA + NADP+ <=> Acetoacetyl-CoA + NADPH + H+ (R01976, EC 1.1.1.157). Catalysed by 3-hydroxybutyryl-CoA dehydrogenase: hbd (BMI_I1991), BMI_II1087, BMI_II220.
* (S)-3-Hydroxybutanoyl-CoA <=> (R)-3-Hydroxybutanoyl-CoA (R03276, EC 5.1.2.3). Catalysed by 3-hydroxyacyl-CoA dehydrogenase / enoyl-CoA hydratase / 3-hydroxybutyryl-CoA epimerase: fadB.
* Succinyl-CoA <=> Succinate. Succinyl-CoA + Acetate <=> Acetyl-CoA + Succinate (R10343, EC 2.8.3.18). Catalysed by succinyl-CoA:acetate CoA-transferase: BMI_I1063.

Modules complete in this genome:
* GABA (gamma-Aminobutyrate) shunt (M00027)
